Protoheme biosynthesis in Olivibacter domesticus

Class: Porphyrin-containing compound metabolism. Proteins placed by automatic annotation (unreviewed entries).

Sub-pathway: protoheme from protoporphyrin-IX
Step 1 of 1: protoporphyrin ferrochelatase (EC 4.98.1.1); coproporphyrin ferrochelatase (EC 4.99.1.9). Genes: hemH (SAMN05661044_03351, A0A1H7SRV5)
  heme b + 2 H(+) = protoporphyrin IX + Fe(2+) [RHEA:22584]
  Fe-coproporphyrin III + 2 H(+) = coproporphyrin III + Fe(2+) [RHEA:49572]
